A KEGG organism pathway
Organism: Dermatophagoides pteronyssinus (European house dust mite) (Eukaryotes > Animals > other Arthropods > Chelicerates)
Projected from a reference pathway through KEGG orthologs, so not all of it need apply to this organism.

## Reaction sequence 1 (genes listed for only part of it)
1. L-Aspartate => Iminoaspartate. L-Aspartate + NAD+ <=> Iminoaspartate + NADH + H+ (R07410, EC 1.4.1.21). Catalysed by aspartate dehydrogenase: 113798752. Alternatively: L-Aspartate + NADP+ <=> Iminoaspartate + NADPH + H+ (R07407, EC 1.4.1.21). Catalysed by aspartate dehydrogenase: 113798752.
2. Iminoaspartate => Quinolinate. Reaction R04292. No gene is listed for this step.
3. Quinolinate => Nicotinate D-ribonucleotide. Nicotinate D-ribonucleotide + Diphosphate + CO2 <=> Quinolinate + 5-Phospho-alpha-D-ribose 1-diphosphate (R03348, EC 2.4.2.19). Catalysed by nicotinate-nucleotide pyrophosphorylase (carboxylating): 113792049.
4. Nicotinate D-ribonucleotide <=> Deamino-NAD+. ATP + Nicotinate D-ribonucleotide <=> Diphosphate + Deamino-NAD+ (R03005, EC 2.7.7.1, 2.7.7.18). Catalysed by nicotinamide mononucleotide adenylyltransferase: Nmnat (113797318).
5. Deamino-NAD+ => NAD+. ATP + Deamino-NAD+ + L-Glutamine + H2O <=> AMP + Diphosphate + NAD+ + L-Glutamate (R00257, EC 6.3.5.1). Catalysed by NAD+ synthase (glutamine-hydrolysing): Nadsyn (113793064).

## Further reactions
- Nicotinate D-ribonucleotide <=> Nicotinate. Nicotinate D-ribonucleotide + Diphosphate + ADP + Orthophosphate <=> Nicotinate + 5-Phospho-alpha-D-ribose 1-diphosphate + ATP + H2O + H+ (R01724, EC 6.3.4.21). Catalysed by nicotinate phosphoribosyltransferase: Naprt (113796999).
- Nicotinate D-ribonucleotide => Nicotinate D-ribonucleoside. Nicotinate D-ribonucleotide + H2O <=> Nicotinate D-ribonucleoside + Orthophosphate (R03346, EC 3.1.3.5). Catalysed by 5'-nucleotidase: 113795678, 113795788.
- Nicotinate D-ribonucleoside <=> Nicotinate. Nicotinate D-ribonucleoside + Orthophosphate <=> Nicotinate + alpha-D-Ribose 1-phosphate + H+ (R02295, EC 2.4.2.1). Catalysed by purine-nucleoside phosphorylase: 113790283.
- NAD+ => Nicotinamide. NAD+ + H2O <=> Nicotinamide + ADP-ribose (R00102, EC 3.2.2.6). Catalysed by NAD(+) hydrolase SARM1: 113790837.
- Nicotinamide D-ribonucleotide <=> NAD+. ATP + Nicotinamide D-ribonucleotide <=> Diphosphate + NAD+ (R00137, EC 2.7.7.1, 2.7.7.18). Catalysed by nicotinamide mononucleotide adenylyltransferase: Nmnat.
- NAD+ => NADP+. ATP + NAD+ <=> ADP + NADP+ (R00104, EC 2.7.1.23). Catalysed by NAD+ kinase: 113788679, Nadk2 (113788854), 113798420.
- NAD+ => Nicotinamide. NAD+ + Histone N6-acetyl-L-lysine + H2O <=> Nicotinamide + Histone-L-lysine + O-Acetyl-ADP-ribose + H+ (R10633, EC 2.3.1.286). Catalysed by NAD-dependent protein deacetylase sirtuin 1: Sirt1 (113799177); NAD-dependent protein deacetylase sirtuin 2: Sirt2 (113791844); NAD-dependent protein deacetylase/lipoamidase sirtuin 4: 113792283; NAD-dependent protein deacetylase sirtuin 5: 113797396; NAD-dependent protein deacetylase sirtuin 6: 113793321; NAD-dependent protein deacetylase sirtuin 7: 113796377.
- NAD+ => Nicotinamide. NAD+ + Protein N6-acetyl-L-lysine + H2O <=> Nicotinamide + Protein lysine + O-Acetyl-ADP-ribose + H+ (R10634, EC 2.3.1.286). Catalysed by NAD-dependent protein deacetylase sirtuin 1: Sirt1; NAD-dependent protein deacetylase sirtuin 2: Sirt2; NAD-dependent protein deacetylase/lipoamidase sirtuin 4: 113792283; NAD-dependent protein deacetylase sirtuin 5: 113797396; NAD-dependent protein deacetylase sirtuin 6: 113793321; NAD-dependent protein deacetylase sirtuin 7: 113796377.
- NAD+ <=> NADP+. NADPH + NAD+ + H+ <=> NADP+ + NADH + H+ (R13176, EC 7.1.1.1). Catalysed by proton-translocating NAD(P)+ transhydrogenase: 113798136.
- Nicotinamide D-ribonucleotide => Nicotinamide-beta-riboside. Nicotinamide D-ribonucleotide + H2O <=> Nicotinamide-beta-riboside + Orthophosphate (R02323, EC 3.1.3.5). Catalysed by 5'-nucleotidase: 113795678, 113795788.
- Nicotinamide-beta-riboside <=> Nicotinamide. Nicotinamide-beta-riboside + Orthophosphate <=> Nicotinamide + alpha-D-Ribose 1-phosphate (R02294, EC 2.4.2.1). Catalysed by purine-nucleoside phosphorylase: 113790283.

## Compounds on the reference map, across all species
NAD+; NADP+; Pyruvate; Succinate; L-Aspartate; Glycerone phosphate; Fumarate; Nicotinamide; Propanoate; Succinate semialdehyde; Nicotinate; 4-Aminobutanoate; Nicotinamide D-ribonucleotide; Nicotine; Deamino-NAD+; 2,3-Dimethylmaleate; 6-Hydroxynicotinate; (S)-6-Hydroxynicotine; 2,5-Dihydroxypyridine; Nicotinate D-ribonucleotide; 6-Hydroxypseudooxynicotine; Maleic acid; Maleamate; Methylitaconate; 1-Methylnicotinamide; 2-Methyleneglutarate; (R)-6-Hydroxynicotine; 2,6-Dihydroxypyridine; Nicotinamide-beta-riboside; 2,3,6-Trihydroxypyridine; (2R,3S)-2,3-Dimethylmalate; Quinolinate; 6-Oxo-1,4,5,6-tetrahydronicotinate; Nicotinurate; Iminoaspartate; Nicotinate D-ribonucleoside; N1-Methyl-2-pyridone-5-carboxamide; N1-Methyl-4-pyridone-5-carboxamide; 1-Methylpyrrolinium; 2,6-Dihydroxynicotinate; 2,6-Dihydroxypseudooxynicotine; 4-Methylaminobutyrate; 2,6-Dihydroxy-N-methylmyosmine; Blue pigment; 2-Formylglutarate; (R)-Nicotine; (S)-2-(Hydroxymethyl)glutarate; N-Formylmaleamic acid; 4-Oxo-1-(3-pyridyl)-1-butanone; 3-Succinoylpyridine; 6-Hydroxy-3-succinoylpyridine; Pseudooxynicotine; 3,3'-Bipyridine-2,2',5,5',6,6'-hexol; N-Methylmyosmine; 5-(6-Hydroxypyridin-3-yl)-1-methyl-3,4-dihydro-2H-pyrrol-1-ium

This pathway is Nicotinate and nicotinamide metabolism - Dermatophagoides pteronyssinus (European house dust mite).
KEGG pathway dpte00760
Class: Metabolism > Metabolism of cofactors and vitamins

## Related pathways
- Citrate cycle (TCA cycle); Alanine, aspartate and glutamate metabolism; Tryptophan metabolism; Pyruvate metabolism
